A KEGG organism pathway
Organism: Carnobacterium sp. 17-4 (Prokaryotes > Bacteria > Bacilli > Carnobacterium)
Derived from the reference map by orthology, which does not show that the pathway is active here.

Reaction sequence 1:
Step 1: L-Aspartate => 4-Phospho-L-aspartate. ATP + L-Aspartate <=> ADP + 4-Phospho-L-aspartate (R00480, EC 2.7.2.4). Catalysed by aspartate kinase: dapG (CAR_c07820), yclM (CAR_c17310).
Step 2: 4-Phospho-L-aspartate => L-Aspartate 4-semialdehyde. L-Aspartate 4-semialdehyde + Orthophosphate + NADP+ <=> 4-Phospho-L-aspartate + NADPH + H+ (R02291, EC 1.2.1.11). Catalysed by aspartate-semialdehyde dehydrogenase: asd (CAR_c09440).
Step 3: L-Aspartate 4-semialdehyde <=> L-Homoserine. L-Homoserine + NAD+ <=> L-Aspartate 4-semialdehyde + NADH + H+ (R01773, EC 1.1.1.3). Catalysed by homoserine dehydrogenase: hom (CAR_c07780). Alternatively: L-Homoserine + NADP+ <=> L-Aspartate 4-semialdehyde + NADPH + H+ (R01775, EC 1.1.1.3). Catalysed by homoserine dehydrogenase: hom.
Step 4: L-Homoserine => O-Phospho-L-homoserine. ATP + L-Homoserine <=> ADP + O-Phospho-L-homoserine (R01771, EC 2.7.1.39). Catalysed by homoserine kinase: thrB (CAR_c07800).
Step 5: O-Phospho-L-homoserine => L-Threonine. O-Phospho-L-homoserine + H2O <=> L-Threonine + Orthophosphate (R01466, EC 4.2.3.1). Catalysed by threonine synthase: thrC (CAR_c07790).

Reaction sequence 2:
Step 1: Glycine + Lipoylprotein <=> [Protein]-S8-aminomethyldihydrolipoyllysine + CO2 (R03425, EC 1.4.4.2). Catalysed by glycine cleavage system P protein (glycine dehydrogenase) subunit 1: gcvPA (CAR_c17600); glycine cleavage system P protein (glycine dehydrogenase) subunit 2: gcvPB (CAR_c17590).
Step 2: [Protein]-S8-aminomethyldihydrolipoyllysine + Tetrahydrofolate <=> Dihydrolipoylprotein + 5,10-Methylenetetrahydrofolate + Ammonia (R04125, EC 2.1.2.10). Catalysed by glycine cleavage system T protein (aminomethyltransferase): gcvT (CAR_c17620).
Step 3: Dihydrolipoylprotein => Lipoylprotein. Dihydrolipoylprotein + NAD+ <=> Lipoylprotein + NADH + H+ (R03815, EC 1.8.1.4). Catalysed by dihydrolipoyl dehydrogenase: pdhD1 (CAR_c09210), pdhD2 (CAR_c14250).
Step 4: From the substrate of step 2: Glycine + Tetrahydrofolate => Ammonia + 5,10-Methylenetetrahydrofolate. Glycine + Tetrahydrofolate + NAD+ <=> 5,10-Methylenetetrahydrofolate + Ammonia + CO2 + NADH + H+ (R01221, EC 1.4.1.27). Catalysed by glycine cleavage system P protein (glycine dehydrogenase) subunit 1: gcvPA; glycine cleavage system P protein (glycine dehydrogenase) subunit 2: gcvPB; dihydrolipoyl dehydrogenase: pdhD1, pdhD2; glycine cleavage system T protein (aminomethyltransferase): gcvT.

Reaction sequence 3 (genes listed for only part of it):
Step 1: 3-Phospho-D-glycerate <=> 3-Phosphonooxypyruvate. 3-Phospho-D-glycerate + NAD+ <=> 3-Phosphonooxypyruvate + NADH + H+ (R01513, EC 1.1.1.95). Catalysed by D-3-phosphoglycerate dehydrogenase / 2-oxoglutarate reductase: serA (CAR_c04080).
Step 2: 3-Phosphonooxypyruvate <=> O-Phospho-L-serine. O-Phospho-L-serine + 2-Oxoglutarate <=> 3-Phosphonooxypyruvate + L-Glutamate (R04173, EC 2.6.1.52). Catalysed by phosphoserine aminotransferase: serC (CAR_c04070).
Step 3: O-Phospho-L-serine => L-Serine. Reaction R00582. No gene is listed for this step.

Further reactions:
  Glycine <=> L-Serine. 5,10-Methylenetetrahydrofolate + Glycine + H2O <=> Tetrahydrofolate + L-Serine (R00945, EC 2.1.2.1). Catalysed by glycine hydroxymethyltransferase: glyA (CAR_c17040).
  D-Serine <=> Pyruvate. D-Serine <=> Pyruvate + Ammonia (R00221, EC 4.3.1.18). Catalysed by D-serine dehydratase: dsdA1 (CAR_c14010), dsdA2 (CAR_c21500).
  L-Serine => Phosphatidylserine. CDP-diacylglycerol + L-Serine <=> CMP + Phosphatidylserine (R01800, EC 2.7.8.8). Catalysed by CDP-diacylglycerol---serine O-phosphatidyltransferase: pssA (CAR_c23290).
  D-Glycerate => 2-Phospho-D-glycerate. D-Glycerate + ATP <=> 2-Phospho-D-glycerate + ADP (R08572, EC 2.7.1.165). Catalysed by glycerate 2-kinase: glxK (CAR_c01630).
  2-Phospho-D-glycerate <=> 3-Phospho-D-glycerate (R01518, EC 5.4.2.11, 5.4.2.12). Catalysed by 2,3-bisphosphoglycerate-dependent phosphoglycerate mutase: gpmA2 (CAR_c18220), CAR_c22170; 2,3-bisphosphoglycerate-independent phosphoglycerate mutase: gpm1 (CAR_c04030).

Name of this pathway: Glycine, serine and threonine metabolism - Carnobacterium sp. 17-4
KEGG pathway crn00260
Class: Metabolism > Amino acid metabolism

Serine is derived from 3-phospho-D-glycerate, an intermediate of glycolysis, and glycine is derived from serine. Threonine is an essential amino acid, which animals cannot synthesize. In bacteria and plants, threonine is derived from aspartate.

Modules complete in this genome:
  Threonine biosynthesis, aspartate => homoserine => threonine (M00018)
  Glycine cleavage system (M00621)
